L-serine biosynthesis in Polaribacter porphyrae

Class: Amino-acid biosynthesis. Proteins placed by automatic annotation (unreviewed entries).

Sub-pathway: L-serine from 3-phospho-D-glycerate
Step 1 of 3: phosphoglycerate dehydrogenase (EC 1.1.1.95); 2-oxoglutarate reductase (EC 1.1.1.399). Genes: BTO18_05415 (A0A2S7WM25)
  (2R)-3-phosphoglycerate + NAD(+) = 3-phosphooxypyruvate + NADH + H(+) [RHEA:12641]
  (R)-2-hydroxyglutarate + NAD(+) = 2-oxoglutarate + NADH + H(+) [RHEA:49612]
Step 2 of 3: phosphoserine transaminase (EC 2.6.1.52). Genes: serC (BTO18_04305, A0A2S7WLI9)
  O-phospho-L-serine + 2-oxoglutarate = 3-phosphooxypyruvate + L-glutamate [RHEA:14329]
  4-(phosphooxy)-L-threonine + 2-oxoglutarate = (R)-3-hydroxy-2-oxo-4-phosphooxybutanoate + L-glutamate [RHEA:16573]
